Organism: Pontibacter ramchanderi. Proteins placed by automatic annotation (unreviewed entries).

Sub-pathway: phosphatidylethanolamine from CDP-diacylglycerol
Step 2 of 2: phosphatidylserine decarboxylase (EC 4.1.1.65). Genes: psd (BD749_2233, A0A2N3UCJ4)
  a 1,2-diacyl-sn-glycero-3-phospho-L-serine + H(+) = a 1,2-diacyl-sn-glycero-3-phosphoethanolamine + CO2 [RHEA:20828]

Pathway: phosphatidylethanolamine biosynthesis (phospholipid metabolism) in Pontibacter ramchanderi.
